A KEGG organism pathway
Organism: Stieleria maiorica (Prokaryotes > Bacteria > Planctomycetota > Stieleria)
Genes are placed on KEGG's reference pathway by orthology. The organism may not use every step.

## Reaction sequence 1 (genes listed for only part of it)
(1) L-Tyrosine <=> 3-(4-Hydroxyphenyl)pyruvate. L-Tyrosine + 2-Oxoglutarate <=> 3-(4-Hydroxyphenyl)pyruvate + L-Glutamate (R00734, EC 2.6.1.1, 2.6.1.9). Catalysed by aspartate aminotransferase: aspC_1 (Mal15_03970); histidinol-phosphate aminotransferase: hisC (Mal15_06960).
(2) 3-(4-Hydroxyphenyl)pyruvate => Homogentisate. 3-(4-Hydroxyphenyl)pyruvate + Oxygen <=> Homogentisate + CO2 (R02521, EC 1.13.11.27). Catalysed by 4-hydroxyphenylpyruvate dioxygenase: hpd (Mal15_56530).
(3) Homogentisate => 4-Maleylacetoacetate. Homogentisate + Oxygen <=> 4-Maleylacetoacetate (R02519, EC 1.13.11.5). Catalysed by homogentisate 1,2-dioxygenase: hmgA (Mal15_56540).
(4) 4-Maleylacetoacetate => 4-Fumarylacetoacetate. Reaction R03181. No gene is listed for this step.
(5) 4-Fumarylacetoacetate => Acetoacetate + Fumarate. Acetoacetate + Fumarate <=> 4-Fumarylacetoacetate + H2O (R01364, EC 3.7.1.2). Catalysed by fumarylacetoacetase: Mal15_56560.

## Further reactions
L-Tyrosine <=> Phenol. L-Tyrosine + H2O <=> Phenol + Pyruvate + Ammonia (R00728, EC 4.1.99.2). Catalysed by tyrosine phenol-lyase: tnaA2 (Mal15_56580).
2,4-Dihydroxyhept-2-enedioate => Succinate semialdehyde. Succinate semialdehyde + Pyruvate <=> 2,4-Dihydroxyhept-2-enedioate (R01647, EC 4.1.2.52). Catalysed by 4-hydroxy-2-oxoheptanedioate aldolase: garL_1 (Mal15_41850).
Succinate semialdehyde => Succinate. Succinate semialdehyde + NAD+ + H2O <=> Succinate + NADH + H+ (R00713, EC 1.2.1.16). Catalysed by succinate-semialdehyde dehydrogenase / glutarate-semialdehyde dehydrogenase: gabD1 (Mal15_47150).
Succinate semialdehyde => Succinate. Succinate semialdehyde + NADP+ + H2O <=> Succinate + NADPH + H+ (R00714, EC 1.2.1.16, 1.2.1.79). Catalysed by succinate-semialdehyde dehydrogenase / glutarate-semialdehyde dehydrogenase: gabD1.

The pathway described above: Tyrosine metabolism - Stieleria maiorica
KEGG pathway smam00350
Class: Metabolism > Amino acid metabolism
